One subsystem of AGORA2 Prevotella melaninogenica D18, a genome-scale metabolic model of Prevotella melaninogenica D18, version 2.01: 11 reactions and 19 genes.
Reactions are grouped by the subsystem they have in other AGORA2 strains.

- D-ribulose 5-phosphate(2-) <-> D-Arabinose 5-phosphate in the cytoplasm. arabinose-5-phosphate isomerase (EC 5.3.1.13), encoded by HMPREF0660_RS09365. MetaNetX MNXR300.
- L-arabinose <-> L-Ribulose in the cytoplasm. L-arabinose isomerase (EC 5.3.1.4), encoded by WP_004360445.1 or HMPREF0660_RS07305. MetaNetX MNXR5440.
- D-ribose <-> D-ribulose in the cytoplasm. D ribose aldose ketose isomerase, encoded by HMPREF0660_RS10890. MetaNetX MNXR71594.
- L-Galactono-1,4-lactone + O2 <-> L-ascorbate + Hydrogen peroxide + H+ in the cytoplasm. L-Galactono-1,4-lactone:oxygen 3-oxidoreductase, encoded by WP_004358671.1.
- gamma-D-Galactonolactone + H2O <-> D-Galactonate + H+ in the cytoplasm. D-Galactono-1,4-lactone hydroxyacylhydrolase, encoded by WP_036886830.1.
- ATP + D-Galacturonate <-> ADP + D-Galacturonate 1-phosphate in the cytoplasm. ATP:D-galacturonate 1-phosphotransferase, encoded by HMPREF0660_RS01875 or WP_004361517.1 or HMPREF0660_RS11890.
- L-Ribulose 5-phosphate <-> L-Xylulose 5-phosphate in the cytoplasm. L-ribulose-5-phosphate 3-epimerase, encoded by 575612.3.2075_38.peg. MetaNetX MNXR5347.
- L-Ribulose 5-phosphate <-> D-xylulose 5-phosphate(2-) in the cytoplasm. L-ribulose-phosphate 4-epimerase (EC 5.1.3.4), encoded by HMPREF0660_RS10650 or WP_004361219.1. MetaNetX MNXR4588.
- Undecaprenyl phosphate + UDP-D-galactose(2-) <-> alpha-D-Galactosyl-diphosphoundecaprenol + UMP in the cytoplasm. UDP galactose:undecaprenyl-phosphate galactose phosphotransferase, encoded by HMPREF0660_RS08215.
- H2O + 2 NAD+ + UDPglucose <-> 3 H+ + 2 NADH + UDP-D-glucuronate in the cytoplasm. UDPglucoseNAD+ oxidoreductase (EC 1.1.1.22), encoded by WP_004360181.1 or HMPREF0660_RS10795 or HMPREF0660_RS06045 or WP_004361248.1. MetaNetX MNXR70030.
- aldehydo-D-xylose <-> D-xylulose in the cytoplasm. xylose isomerase (EC 5.3.1.5), encoded by HMPREF0660_RS11180 or WP_004361347.1. MetaNetX MNXR93714.

Genes: HMPREF0660_RS09365, WP_004360445.1, HMPREF0660_RS07305, HMPREF0660_RS10890, WP_004358671.1, WP_036886830.1, HMPREF0660_RS01875, WP_004361517.1, HMPREF0660_RS11890, 575612.3.2075_38.peg, HMPREF0660_RS10650, WP_004361219.1, HMPREF0660_RS08215, WP_004360181.1, HMPREF0660_RS10795, HMPREF0660_RS06045, WP_004361248.1, HMPREF0660_RS11180, WP_004361347.1

Subsystem: Pentose and glucuronate interconversions